Pathway: Monobactam biosynthesis - Propioniciclava sp. MC1595
KEGG pathway brt00261
Organism: Propioniciclava sp. MC1595 (Prokaryotes > Bacteria > Actinomycetota > Propioniciclava)
The steps and any description are KEGG's general ones. This genome's genes are matched to them by orthology.
Class: Metabolism > Biosynthesis of other secondary metabolites

Reactions
L-Aspartate => 4-Phospho-L-aspartate. ATP + L-Aspartate <=> ADP + 4-Phospho-L-aspartate (R00480, EC 2.7.2.4). Catalysed by aspartate kinase: J4N02_14635.
Sulfate => Adenylyl sulfate. ATP + Sulfate <=> Diphosphate + Adenylyl sulfate (R00529, EC 2.7.7.4). Catalysed by sulfate adenylyltransferase subunit 1: J4N02_12490; sulfate adenylyltransferase subunit 2: cysD (J4N02_12485).
Pyruvate + L-Aspartate 4-semialdehyde => (2S,4S)-4-Hydroxy-2,3,4,5-tetrahydrodipicolinate. L-Aspartate 4-semialdehyde + Pyruvate <=> (2S,4S)-4-Hydroxy-2,3,4,5-tetrahydrodipicolinate + H2O (R10147, EC 4.3.3.7). Catalysed by 4-hydroxy-tetrahydrodipicolinate synthase: J4N02_01065, dapA (J4N02_04970).
(2S,4S)-4-Hydroxy-2,3,4,5-tetrahydrodipicolinate => 2,3,4,5-Tetrahydrodipicolinate. 2,3,4,5-Tetrahydrodipicolinate + NAD+ + H2O <=> (2S,4S)-4-Hydroxy-2,3,4,5-tetrahydrodipicolinate + NADH + H+ (R04198, EC 1.17.1.8). Catalysed by 4-hydroxy-tetrahydrodipicolinate reductase: J4N02_10175.
(2S,4S)-4-Hydroxy-2,3,4,5-tetrahydrodipicolinate => 2,3,4,5-Tetrahydrodipicolinate. 2,3,4,5-Tetrahydrodipicolinate + NADP+ + H2O <=> (2S,4S)-4-Hydroxy-2,3,4,5-tetrahydrodipicolinate + NADPH + H+ (R04199, EC 1.17.1.8). Catalysed by 4-hydroxy-tetrahydrodipicolinate reductase: J4N02_10175.

Other genes on the map
J4N02_14140: aspartate-semialdehyde dehydrogenase [K00133; EC 1.2.1.11]
